Organism: Lactobacillus acidophilus NCFM, genome GCF_000011985.1 (Bacilli); 4 of 12 orthologous groups of one pathway present.

- ArgA, N-acetylglutamate synthase (COG1246; EC 2.3.1.1): LBA_RS02875 (WP_003546324.1, 166 aa)
- ArgE, Acetylornithine deacetylase (COG0624; EC 3.5.1.16): LBA_RS05020 (WP_003547162.1, 467 aa)
- CarA, Carbamoylphosphate synthase small subunit (COG0505; EC 6.3.5.5): LBA_RS05760 (WP_003547524.1, 351 aa), LBA_RS06800 (WP_003548026.1, 361 aa)
- CarB, Carbamoylphosphate synthase large subunit (COG0458; EC 6.3.5.5): LBA_RS05755 (WP_011254355.1, 1061 aa), LBA_RS06795 (WP_011254441.1, 1062 aa)
Not found in this genome: ArgJ (COG1364), ArgB (COG0548), ArgC (COG0002), ArgD (COG0160), ArgD (COG4992), ArgF (COG0078), ArgG (COG0137), ArgH (COG0165)

Pathway or system: Arginine biosynthesis.
